Sulfur metabolism in Cebus imitator

Class: Energy metabolism. Proteins placed by automatic annotation (unreviewed entries).

Member: sulfite oxidase (EC 1.8.3.1). Genes: SUOX (A0A2K5RJ53)
  sulfite + O2 + H2O = sulfate + H2O2 [RHEA:24600]
